L-phenylalanine degradation in Aspergillus heteromorphus CBS 117.55

Class: Amino-acid degradation. Proteins placed by automatic annotation (unreviewed entries).

Sub-pathway: acetoacetate and fumarate from L-phenylalanine
Step 6 of 6: fumarylacetoacetase (EC 3.7.1.2). Genes: BO70DRAFT_363152 (A0A317VWW5), BO70DRAFT_289139 (A0A317WIT7), BO70DRAFT_401915 (A0A317X3E1)
  4-fumarylacetoacetate + H2O = acetoacetate + fumarate + H(+) [RHEA:10244]

Not placed at a step:
Other members. Genes: BO70DRAFT_323215 (A0A317V5U3), BO70DRAFT_363154 (A0A317VZ77), BO70DRAFT_362467 (A0A317W212), BO70DRAFT_332775 (A0A317WRB9)
